Protein biosynthesis > ribosome biogenesis > small ribosomal subunit (SSU) > SSU proteome > component RPS2
Salvia bowleyana, MapMan bin assignment (PLAZA 5.0)

Identifier: 17.1.3.1.2
Parent bin: Protein biosynthesis > ribosome biogenesis > small ribosomal subunit (SSU) > SSU proteome

Genes assigned to this bin (3):
- SalBow1G7950
- SalBow6G0105
- SalBow6G2346
